Organism: Helianthus annuus
Source: MapMan bin assignment (PLAZA 5.0)

Genes assigned to this bin (1):
- HanXRQChr03g0090991

MapMan bin: RNA processing > pre-mRNA splicing > spliceosome-associated non-snRNP MOS4-associated complex (MAC) > core components > component MOS4
Identifier: 16.2.5.1.1
Parent bin: RNA processing > pre-mRNA splicing > spliceosome-associated non-snRNP MOS4-associated complex (MAC) > core components
